N(7)-methylguanine-tRNA biosynthesis in Pseudomonas cerasi

Class: tRNA modification. Proteins placed by automatic annotation (unreviewed entries).

Member: tRNA (guanine(46)-N(7))-methyltransferase (EC 2.1.1.33). Genes: trmB (PL963_00852, A0A193SII3)
  guanosine(46) in tRNA + S-adenosyl-L-methionine = N(7)-methylguanosine(46) in tRNA + S-adenosyl-L-homocysteine [RHEA:42708]
